Propanoate degradation in Microbacterium enclense

Class: Organic acid metabolism. Proteins placed by automatic annotation (unreviewed entries).

Member: aconitate hydratase (EC 4.2.1.3). Genes: SAMN05216418_3052 (A0A1G6PMU0)
  citrate = D-threo-isocitrate [RHEA:10336]
Member: methylisocitrate lyase (EC 4.1.3.30). Genes: SAMN05216418_2927 (A0A1G6P141)
  (2S,3R)-3-hydroxybutane-1,2,3-tricarboxylate = pyruvate + succinate [RHEA:16809]
Member: 3-isopropylmalate dehydratase (EC 4.2.1.33). Genes: leuC (SAMN05216418_1159, A0A1G6HIF8)
  (2R,3S)-3-isopropylmalate = (2S)-2-isopropylmalate [RHEA:32287]
